A KEGG organism pathway
Organism: Cupriavidus pinatubonensis JMP134 (Prokaryotes > Bacteria > Betaproteobacteria > Cupriavidus)
Projected from a reference pathway through KEGG orthologs, so not all of it need apply to this organism.

Genes
* Reut_B5096: Flagellar hook-basal body complex protein FliE [K02408]
* Reut_B5097: Flagellar FliF M-ring protein [K02409]
* Reut_B5098: Flagellar motor switch protein FliG [K02410]
* Reut_B5099: Flagellar assembly protein FliH [K02411]
* Reut_B5100: ATPase FliI/YscN [K02412; EC 7.4.2.8]
* Reut_B5101: Flagellar FliJ and related protein [K02413]
* Reut_B5102: Flagellar hook-length control protein [K02414]
* Reut_B5885: Flagellar basal body-associated protein FliL [K02415]
* Reut_B5884: Flagellar motor switch protein FliM [K02416]
* Reut_B5883: Type III secretion system outer membrane O protein [K02417]
* Reut_B5882: Flagellar biosynthesis protein, FliO [K02418]
* Reut_B5881: Flagellar transport protein FliP [K02419]
* Reut_B5880: Flagellar biosynthesis protein FliQ [K02420]
* Reut_B5879: Flagellar biosynthesis protein FliR [K02421]
* Reut_B5620: flagellar protein FlhE precursor [K03516]
* Reut_B5616: Flagellar biosynthesis protein FlhA [K02400]
* Reut_B5615: Flagellar biosynthetic protein FlhB [K02401]
* Reut_B5624: flagellar protein FlgA [K02386]
* Reut_B5625: Flagellar basal-body rod protein FlgB [K02387]
* Reut_B5626: Flagellar basal-body rod protein FlgC [K02388]
* Reut_B5627: Flagellar hook capping protein [K02389]
* Reut_B5628: Flagellar basal body rod protein:Protein of unknown function DUF1078:Flagellar basal body FlaE [K02390]
* Reut_B5629: Protein of unknown function DUF1078 [K02391]
* Reut_B5630: Protein of unknown function DUF1078 [K02392]
* Reut_B5631: Flagellar L-ring protein [K02393]
* Reut_B5632: Flagellar P-ring protein [K02394]
* Reut_B5633: Mannosyl-glycoprotein endo-beta-N-acetylglucosamidase [K02395]
* Reut_B5634: Protein of unknown function DUF1078 [K02396]
* Reut_B5635: Flagellin, N-terminal [K02397]
* Reut_B5089: Flagellin, C-terminal:Flagellin, N-terminal [K02406]
* Reut_B4456: Flagellar hook-associated protein 2, N-terminal:Flagellar hook-associated 2, C-terminal:Flagellin hook IN [K02407]
* Reut_B5091: Flagellar hook-associated protein 2, N-terminal:Flagellar hook-associated 2, C-terminal:Flagellin hook IN [K02407]
* Reut_B5092: Flagellar protein FliS [K02422]
* Reut_B5093: flagellar protein FliT [K02423]
* Reut_B5606: chemotaxis MotA protein [K02556]
* Reut_B5607: OmpA/MotB [K02557]
* Reut_B5623: anti-sigma-28 factor, FlgM [K02398]
* Reut_B5622: FlgN [K02399]
* Reut_A2588: amino acid ABC transporter substrate-binding protein, PAAT family [K02424]
* Reut_B3585: amino acid ABC transporter substrate-binding protein, PAAT family [K02424]
* Reut_A0888: RNA polymerase, sigma 70 subunit, RpoD [K03086]
* Reut_A1750: RNA polymerase, sigma 70 subunit, RpoD [K03086]
* Reut_C6013: RNA polymerase, sigma 70 subunit, RpoD [K03086]
* Reut_B4211: flagellar transcriptional activator FlbB [K02403]
* Reut_B5604: Flagellar transcriptional activator [K02403]
* Reut_B4210: flagellar transcriptional activator [K02402]
* Reut_B5605: Flagellar transcriptional activator FlhC [K02402]
* Reut_A0355: RNA polymerase, sigma 54 subunit, RpoN/SigL [K03092]
* Reut_B5619: RNA polymerase, sigma 28 subunit, SigD/FliA/WhiG [K02405]

Name of this pathway: Flagellar assembly - Cupriavidus pinatubonensis JMP134
KEGG pathway reu02040
Class: Cellular Processes > Cell motility
